phospholipid remodeling (phosphatidylcholine, yeast)

Organism: Manihot esculenta
Source: CassavaCyc table of unknown date (computationally predicted pathway/genome database)

Reactions in order:
1. 1,2-dipalmitoyl-phosphatidylcholine + H2O => 1-16:0-2-lysophosphatidylcholine + palmitate + H+ (EC 3.1.1.4; RXN-15065)
   enzyme: phospholipase A2, encoded by Manes.18G033400, Manes.18G033300, Manes.13G126900, Manes.12G102200, Manes.12G093400, Manes.10G045300, Manes.07G101200, Manes.05G076900, Manes.03G073800, Manes.03G030600, Manes.02G139100, Manes.01G207400, Manes.01G178500
   follows step 2
2. 1-16:0-2-lysophosphatidylcholine + palmitoyl-CoA <=> 1,2-dipalmitoyl-phosphatidylcholine + coenzyme A (EC 2.3.1.23; RXN-15066)
   enzyme: 1-acylglycerophosphocholine O-acyltransferase, encoded by Manes.13G037500, Manes.02G027500, Manes.01G066800
   enzyme: acyl-CoA:lyso-phosphatidylcholine acyltransferase, encoded by Manes.08G117500, Manes.01G158900
   follows step 3
3. a phosphatidylcholine + a 1,2-diacyl-sn-glycerol => a triacyl-sn-glycerol + a 2-lysophosphatidylcholine (EC 2.3.1.158; RXN-1641)
   enzyme: phospholipid: lyso-phosphatidylcholine acyltransferase, encoded by Manes.01G158900, Manes.03G037800, Manes.04G010700, Manes.04G142900, Manes.08G117500, Manes.11G022100, Manes.11G155400

Genes (23): Manes.18G033400, Manes.18G033300, Manes.13G126900, Manes.12G102200, Manes.12G093400, Manes.10G045300, Manes.07G101200, Manes.05G076900, Manes.03G073800, Manes.03G030600, Manes.02G139100, Manes.01G207400, Manes.01G178500, Manes.13G037500, Manes.08G117500, Manes.02G027500, Manes.01G158900, Manes.01G066800, Manes.03G037800, Manes.04G010700, Manes.04G142900, Manes.11G022100, Manes.11G155400

Identifier: PWY-7416
Pathway class: Phosphatidylcholine Biosynthesis
Linked pathways: 1,2-dipalmitoyl-phosphatidylcholine -> phosphatidylcholine biosynthesis V
Evidence in the reference record: experimental
References: PMID 22345606, 14321173, 31173, 14413818, 17726007, 16339082, 22090344, 19608739, 7871882, 16135509, 16267052, 20332534, 9930410, 15588229

Summary (from the reference record of this pathway):
The homeostasis of glycerophospholipids constitutes an indispensable element for buildup, maintenance and component dynamics of cell membranes in all organisms. The many different phospholipid molecular species found in yeast basically vary in their composition of fatty acids esterified to the sn-1 and sn-2 position of a phosphorylated glycerol and a head group which can either be a choline, ethanolamine, L-serine, myo-inositol or the one phospholipid without a head group, i.e. phosphatidate (for example 1-18:1-2-18:1-phosphatidylethanolamine) [PMID 14321173, 22345606]. After the de novo synthesis of phospholipids in the Kennedy pathway (see diacylglycerol and triacylglycerol biosynthesis, phosphatidylcholine biosynthesis I) glycerophospholipids can be degraded (see triacylglycerol degradation, phospholipids degradation) and remodeled (this pathway; see also phospholipid remodeling (phosphatidylethanolamine) and phospholipid remodeling (phosphatidate)). The latter has been proposed by William E.M. Lands [PMID 14413818] who describes in the eponymous 'Lands cycle' a de-acylation-re-acylation process of phospholipids typically characterized by saturated acyl chains at the sn-1 and unsaturated acyl chains at the sn-2 position [PMID 7871882].

This remodeling process starts with the de-acylation at the sn-2 position of phospholipids catalyzed by phospholipases (e.g. phospholipase A2) generating the corresponding lyso-phospholipids. The resulting lyso-phospholipids represent the substrates for acyl-CoA dependent lyso-phospholipid acyltransferases or phospholipid transacylases which can re-acylate the sn-2 position. Generally, the Lands cycle constitutes an exchange of fatty acids at the sn-2 position which is an substantial factor in the maintenance of the homeostasis of phospholipids [PMID 17010666]. This de- and re-acylation process translates into many physiological functions, for example increasing membrane fluidity through a higher percentage of unsaturated acyl chains, re-esterification of exogenous lyso-phospholipids [PMID 17726007], buffering excess toxic fatty acids [PMID 22090344, 19608739] and maintenance of the intrinsic membrane curvature necessary to preserve membrane integrity [PMID 16339082, 31173].

In the phosphatidylcholine remodeling pathway the de-acylation of 1,2-dipalmitoyl-phosphatidylcholine is catalyzed by the phospholipase A2 activity of the triacylglycerol lipase TGL4p [PMID 16135509, 16267052, 20332534] whereas the re-acylation of 1-16:0-2-lysophosphatidylcholine is carried out by the acyl-CoA dependent lyso-phosphatidylcholine acyltransferase (TAZ1p) [PMID 9930410, 15588229]. Phosphatidylcholine (PC) is a very dominant phospholipid species in membranes of most eukaryotic organisms [PMID 17010666] and as such its homeostasis must be under a very tight control to ensure the proper functioning of cell membranes [PMID 16339082].
